# Cell cycle organisation > germline development > gamete fusion

Organism: Fragaria vesca
Source: MapMan bin assignment (PLAZA 5.0)

Cell cycle organisation > germline development > gamete fusion > gamete membrane fusogen (HAP2) (2):
- FvH4_5g28890
- FvH4_5g01650

Cell cycle organisation > germline development > gamete fusion > gamete fusion factor (DMP8-9) (1):
FvH4_6g48440

Cell cycle organisation > germline development > gamete fusion > gamete adhesion factor (GEX2) (1):
FvH4_4g18570

Cell cycle organisation > germline development > gamete fusion > gamete interaction factor (EC1) (8):
- FvH4_1g23830
- FvH4_2g13390
- FvH4_2g13400
- FvH4_2g18700
- FvH4_2g18870
- FvH4_2g18910
- FvH4_4g25660
- FvH4_5g02500

Identifier: 13.7.2
Parent bin: Cell cycle organisation > germline development
Child terms with annotated genes: Cell cycle organisation > germline development > gamete fusion > gamete membrane fusogen (HAP2) (2); Cell cycle organisation > germline development > gamete fusion > gamete fusion factor (DMP8-9) (1); Cell cycle organisation > germline development > gamete fusion > gamete adhesion factor (GEX2) (1); Cell cycle organisation > germline development > gamete fusion > gamete interaction factor (EC1) (8)
